Organism: Capsicum annuum
Source: MapMan bin assignment (PLAZA 5.0)

Tyrosine aminotransferase (2):
CAN.G1119.18, CAN.G947.22

4-hydroxyphenylpyruvate dioxygenase (1):
CAN.G7.15

Homogentisate phytyltransferase (1):
CAN.G33.20

MPBQ-methyltransferase (2):
CAN.G638.85, CAN.G605.5

Cyclase (1):
CAN.G21.50

Methyltransferase (1):
CAN.G726.8

Phytol kinase (3):
CAN.G2536.1, CAN.G3.21, CAN.G779.1

Phytyl-phosphate kinase (1):
CAN.G375.48

MapMan bin: Redox homeostasis > tocopherol biosynthesis
Identifier: 10.6
Parent bin: Redox homeostasis
Child terms with annotated genes: Redox homeostasis > tocopherol biosynthesis > tyrosine aminotransferase (2); Redox homeostasis > tocopherol biosynthesis > 4-hydroxyphenylpyruvate dioxygenase (HPPD) (1); Redox homeostasis > tocopherol biosynthesis > homogentisate phytyltransferase (VTE2/HPT) (1); Redox homeostasis > tocopherol biosynthesis > MPBQ-methyltransferase (VTE3) (2); Redox homeostasis > tocopherol biosynthesis > tocopherol cyclase (VTE1/TC) (1); Redox homeostasis > tocopherol biosynthesis > gamma-tocopherol methyltransferase (VTE4/TMT) (1); Redox homeostasis > tocopherol biosynthesis > phytol kinase (VTE5) (3); Redox homeostasis > tocopherol biosynthesis > phytyl-phosphate kinase (VTE6) (1)
